One subsystem of AGORA2 Enterococcus faecalis ERR2230123, a genome-scale metabolic model of Enterococcus faecalis ERR2230123, version 2.01: 7 reactions and 7 genes.

- ATP + L-cysteine + 1-deoxy-D-xylulose 5-phosphate + L-tyrosine => 4-Hydroxy-benzyl alcohol + 4-Methyl-5-(2-phosphoethyl)-thiazole + L-alanine + AMP + CO2 + H2O + H+ + Diphosphate in the cytosol. thiazole phosphate synthesis, encoded by unknown genes and (ERR2230123.contigs.RAST.CDS.981 or ERR2230123.contigs.RAST.CDS.2695).
- 2-Methyl-4-amino-5-hydroxymethylpyrimidine diphosphate + 4-Methyl-5-(2-phosphoethyl)-thiazole + H+ => Diphosphate + Thiamin monophosphate in the cytosol. thiamine-phosphate diphosphorylase (EC 2.5.1.3), encoded by ERR2230123.contigs.RAST.CDS.1095.
- ATP + Thiamin => AMP + H+ + Thiamine diphosphate in the cytosol. Thiamin Pyrophosphokinase (Ec 2.7.6.2), encoded by ERR2230123.contigs.RAST.CDS.2458.
- H2O + Thiamin => 4-Amino-5-hydroxymethyl-2-methylpyrimidine + 4-Methyl-5-(2-hydroxyethyl)-thiazole + H+ in the cytosol. thiaminase (EC 3.5.99.2), encoded by ERR2230123.contigs.RAST.CDS.1104.
- 4-Amino-5-hydroxymethyl-2-methylpyrimidine + ATP => 4-Amino-2-methyl-5-phosphomethylpyrimidine + ADP + H+ in the cytosol. hydroxymethylpyrimidine kinase (ATP) (EC 2.7.1.49), encoded by ERR2230123.contigs.RAST.CDS.1096.
- 4-Amino-2-methyl-5-phosphomethylpyrimidine + ATP => 2-Methyl-4-amino-5-hydroxymethylpyrimidine diphosphate + ADP in the cytosol. phosphomethylpyrimidine kinase (EC 2.7.4.7), encoded by ERR2230123.contigs.RAST.CDS.1096.
- 4-Methyl-5-(2-hydroxyethyl)-thiazole + ATP => 4-Methyl-5-(2-phosphoethyl)-thiazole + ADP + H+ in the cytosol. hydroxyethylthiazole kinase (EC 2.7.1.50), encoded by ERR2230123.contigs.RAST.CDS.1094.

Subsystem: Thiamine metabolism